Nucleotide metabolism > pyrimidines > catabolism > pyrimidine monophosphate hydrolase
Zea mays, MapMan bin assignment (MapMan store resource 537)

Identifier: 6.2.4.1
Parent bin: Nucleotide metabolism > pyrimidines > catabolism

Genes assigned to this bin (1):
- LOC100284093 (uncharacterized LOC100284093)
